Organism: Limosilactobacillus secaliphilus. Proteins placed by automatic annotation (unreviewed entries).

Member: tRNA uracil 4-sulfurtransferase (EC 2.8.1.4). Genes: thiI (IV45_GL001172, A0A0R2I9V2)
  [ThiI sulfur-carrier protein]-S-sulfanyl-L-cysteine + a uridine in tRNA + 2 reduced [2Fe-2S]-[ferredoxin] + ATP + H(+) = [ThiI sulfur-carrier protein]-L-cysteine + a 4-thiouridine in tRNA + 2 oxidized [2Fe-2S]-[ferredoxin] + AMP + diphosphate [RHEA:24176]
  [ThiS sulfur-carrier protein]-C-terminal Gly-Gly-AMP + S-sulfanyl-L-cysteinyl-[cysteine desulfurase] + AH2 = [ThiS sulfur-carrier protein]-C-terminal-Gly-aminoethanethioate + L-cysteinyl-[cysteine desulfurase] + A + AMP + 2 H(+) [RHEA:43340]

Pathway: thiamine diphosphate biosynthesis (cofactor biosynthesis) in Limosilactobacillus secaliphilus.
